Coenzyme F420 biosynthesis in Micromonospora polyrhachis

Class: Cofactor biosynthesis. Proteins placed by automatic annotation (unreviewed entries).

Member: phosphoenolpyruvate guanylyltransferase (EC 2.7.7.105). Genes: fbiD (FHR38_001302, A0A7W7SMK7)
  phosphoenolpyruvate + GTP + H(+) = enolpyruvoyl-2-diphospho-5'-guanosine + diphosphate [RHEA:30519]
